Organism: Rhodocyclus tenuis. Proteins placed by automatic annotation (unreviewed entries).

Sub-pathway: 2-oxobutanoate from L-threonine
Step 1 of 1: threonine ammonia-lyase (EC 4.3.1.19). Genes: ilvA (GGD90_002950, A0A840GAQ2)
  L-threonine = 2-oxobutanoate + NH4(+) [RHEA:22108]

Sub-pathway: L-isoleucine from 2-oxobutanoate
Step 1 of 4: acetolactate synthase (EC 2.2.1.6). Genes: GGD90_001137 (A0A840FY65), GGD90_001138 (A0A840G4E2)
  2 pyruvate + H(+) = (2S)-2-acetolactate + CO2 [RHEA:25249]
Step 2 of 4: ketol-acid reductoisomerase (NADP(+)) (EC 1.1.1.86); ketol-acid reductoisomerase [NAD(P)(+)] (EC 1.1.1.383). Genes: ilvC (GGD90_001136, A0A840G2Z2)
  (2R)-2,3-dihydroxy-3-methylbutanoate + NADP(+) = (2S)-2-acetolactate + NADPH + H(+) [RHEA:22068]
  (2R,3R)-2,3-dihydroxy-3-methylpentanoate + NADP(+) = (S)-2-ethyl-2-hydroxy-3-oxobutanoate + NADPH + H(+) [RHEA:13493]
Step 3 of 4: dihydroxy-acid dehydratase (EC 4.2.1.9). Genes: ilvD (GGD90_000755, A0A840G6Q8)
  (2R)-2,3-dihydroxy-3-methylbutanoate = 3-methyl-2-oxobutanoate + H2O [RHEA:24809]
  (2R,3R)-2,3-dihydroxy-3-methylpentanoate = (S)-3-methyl-2-oxopentanoate + H2O [RHEA:27694]
Step 4 of 4: branched-chain-amino-acid transaminase (EC 2.6.1.42). Genes: ilvE (GGD90_002159, A0A840G0P4)
  L-valine + 2-oxoglutarate = 3-methyl-2-oxobutanoate + L-glutamate [RHEA:24813]
  L-leucine + 2-oxoglutarate = 4-methyl-2-oxopentanoate + L-glutamate [RHEA:18321]
  L-isoleucine + 2-oxoglutarate = (S)-3-methyl-2-oxopentanoate + L-glutamate [RHEA:24801]

Pathway: L-isoleucine biosynthesis (amino-acid biosynthesis) in Rhodocyclus tenuis.
